External stimuli response > toxic compounds > arsenic > arsenate reductase (ACR2)
Triticum turgidum, MapMan bin assignment (PLAZA 5.0)

Identifier: 26.7.2.1
Parent bin: External stimuli response > toxic compounds > arsenic

Genes assigned to this bin (4):
TRITD1Av1G134120, TRITD1Bv1G128160, TRITD4Bv1G203480, TRITD5Av1G254650
